L-threonine biosynthesis in Halorhodospira halochloris

Class: Amino-acid biosynthesis. Proteins placed by automatic annotation (unreviewed entries).

Sub-pathway: L-threonine from L-aspartate
Step 1 of 5: aspartate kinase (EC 2.7.2.4). Genes: lysC (HH1059_14440, A0A0X8XCJ5)
  L-aspartate + ATP = 4-phospho-L-aspartate + ADP [RHEA:23776]
Step 2 of 5: aspartate-semialdehyde dehydrogenase (EC 1.2.1.11). Genes: asd (HH1059_10180, A0A110B5L7)
  L-aspartate 4-semialdehyde + phosphate + NADP(+) = 4-phospho-L-aspartate + NADPH + H(+) [RHEA:24284]
Step 3 of 5: homoserine dehydrogenase (EC 1.1.1.3). Genes: hom (HH1059_08500, A0A0X8X9T5)
  L-homoserine + NAD(+) = L-aspartate 4-semialdehyde + NADH + H(+) [RHEA:15757]
Step 5 of 5: threonine synthase (EC 4.2.3.1). Genes: thrC (HH1059_08510, A0A0X8X8V1)
  O-phospho-L-homoserine + H2O = L-threonine + phosphate [RHEA:10840]
